L-tyrosine biosynthesis in Paraeggerthella hongkongensis

Class: Amino-acid biosynthesis. Proteins placed by automatic annotation (unreviewed entries).

Sub-pathway: (4-hydroxyphenyl)pyruvate from prephenate (NAD(+) route)
Step 1 of 1: prephenate dehydrogenase (EC 1.3.1.12). Genes: DMP08_02605 (A0A3N0BJQ3)
  prephenate + NAD(+) = 3-(4-hydroxyphenyl)pyruvate + CO2 + NADH [RHEA:13869]
